Organism: Alistipes putredinis DSM 17216. Proteins placed by automatic annotation (unreviewed entries).

Sub-pathway: L-homoserine from L-aspartate
Step 1 of 3: aspartate kinase (EC 2.7.2.4). Genes: ALIPUT_02443 (B0MZ69)
  L-aspartate + ATP = 4-phospho-L-aspartate + ADP [RHEA:23776]
Step 2 of 3: aspartate-semialdehyde dehydrogenase (EC 1.2.1.11). Genes: asd (ALIPUT_02403, B0MZ31)
  L-aspartate 4-semialdehyde + phosphate + NADP(+) = 4-phospho-L-aspartate + NADPH + H(+) [RHEA:24284]
Step 3 of 3: homoserine dehydrogenase (EC 1.1.1.3). Genes: ALIPUT_01246 (B0MW15)
  L-homoserine + NADP(+) = L-aspartate 4-semialdehyde + NADPH + H(+) [RHEA:15761]

Sub-pathway: L-methionine from L-homocysteine (MetH route)
Step 1 of 1: methionine synthase (EC 2.1.1.13). Genes: metH (ALIPUT_02775, B0N048)
  (6S)-5-methyl-5,6,7,8-tetrahydrofolate + L-homocysteine = (6S)-5,6,7,8-tetrahydrofolate + L-methionine [RHEA:11172]

Sub-pathway: O-acetyl-L-homoserine from L-homoserine
Step 1 of 1: homoserine O-acetyltransferase (EC 2.3.1.31). Genes: metX (ALIPUT_01245, B0MW14)
  L-homoserine + acetyl-CoA = O-acetyl-L-homoserine + CoA [RHEA:13701]

Pathway: L-methionine biosynthesis via de novo pathway (amino-acid biosynthesis) in Alistipes putredinis DSM 17216.
